One subsystem of AGORA2 Enterococcus faecalis ERR1203927, a genome-scale metabolic model of Enterococcus faecalis ERR1203927, version 2.01: 3 reactions and 5 genes.

1. Acetyl Coenzyme A Carboxylase, EC 6.4.1.2
   Acetyl-CoA + ATP + Bicarbonate => ADP + H+ + Malonyl-CoA + phosphate  (cytosol)
   Genes: ERR1203927.contigs.RAST.CDS.265
   Rhea 11311; KEGG R00742; MetaNetX MNXR95219

2. Malonyl Coenzyme A-Acp Transacylase, EC 2.3.1.85
   acyl carrier protein + Malonyl-CoA <=> CoA + Malonyl-[acyl-carrier protein]  (cytosol)
   Genes: ERR1203927.contigs.RAST.CDS.205
   MetaNetX MNXR35619

3. Acetyl Coenzyme A Acp Transacylase, EC 2.3.1.38
   acyl carrier protein + Acetyl-CoA <=> Acetyl-ACP + CoA  (cytosol)
   Genes: ERR1203927.contigs.RAST.CDS.202 and (ERR1203927.contigs.RAST.CDS.1373 or ERR1203927.contigs.RAST.CDS.207)
   MetaNetX MNXR35617

Subsystem: Fatty acid oxidation